Pathway: erythropoietin signaling pathway
Species: Chinchilla lanigera
Database: Rat Genome Database Pathway Ontology annotations
Description: Erythropoietin (EPO) signaling is crucial for the production of blood cell or erythropoiesis and also plays important roles in wound healing and responses to neural injury. EPO is a glycoprotein hormone and also a cytokine whose receptor belongs to type I cytokine receptor. The pathway engages the Jak-Stat intracellular cascade.
Identifier: PW:0000987
Synonyms: EPO signaling pathway
Parent terms: is a peptide and protein hormone signaling pathway; is a cytokine mediated signaling pathway
Evidence codes: ISO sequence orthology

Genes annotated directly: ISO from PID (34):
- Bcl2 (BCL2 apoptosis regulator)
- Bcl2l1 (BCL2 like 1)
- Btk (Bruton tyrosine kinase)
- Cbl (Cbl proto-oncogene)
- Crkl (CRK like proto-oncogene, adaptor protein)
- Epo (erythropoietin)
- Epor (erythropoietin receptor)
- Gab1 (GRB2 associated binding protein 1)
- Grb2 (growth factor receptor bound protein 2)
- Hras (HRas proto-oncogene, GTPase)
- Inpp5d (inositol polyphosphate-5-phosphatase D)
- Irs2 (insulin receptor substrate 2)
- Jak2 (Janus kinase 2)
- Lyn (LYN proto-oncogene, Src family tyrosine kinase)
- Mapk14 (mitogen-activated protein kinase 14)
- Mapk8 (mitogen-activated protein kinase 8)
- Nfkb1 (nuclear factor kappa B subunit 1)
- Pik3r1 (phosphoinositide-3-kinase regulatory subunit 1)
- Plcg1 (phospholipase C gamma 1)
- Plcg2 (phospholipase C gamma 2)
- Ptpn11 (protein tyrosine phosphatase non-receptor type 11)
- Ptpn6 (protein tyrosine phosphatase non-receptor type 6)
- Rap1a (RAP1A, member of RAS oncogene family)
- Rapgef1 (Rap guanine nucleotide exchange factor 1)
- Sh2b3 (SH2B adaptor protein 3)
- Shc1 (SHC adaptor protein 1)
- Socs3 (suppressor of cytokine signaling 3)
- Sos1 (SOS Ras/Rac guanine nucleotide exchange factor 1)
- Stat1 (signal transducer and activator of transcription 1)
- Stat5a (signal transducer and activator of transcription 5A)
- Stat5b (signal transducer and activator of transcription 5B)
- Tec (tec protein tyrosine kinase)
- Trpc6 (transient receptor potential cation channel subfamily C member 6)
- Vav2 (vav guanine nucleotide exchange factor 2)
